# Integrin signaling - Nothobranchius furzeri (turquoise killifish)
KEGG pathway nfu04518
Organism: Nothobranchius furzeri (turquoise killifish) (Eukaryotes > Animals > Fishes > other Teleostei)
Genes are placed on KEGG's reference pathway by orthology. The organism may not use every step.

Interactions and regulation (reference wiring, genes placed by orthology):
- Key: -> activation, -| inhibition, => induced expression, =| repressed expression, --- binding, -+- dissociation, ..> indirect effect, -/- lost interaction, ... state change.
- lamc3 group (lamc3, lamb4, lama2, lama3, lama5, lama4, lamb1b, lamb1a, lamb2l, lamc1, lamc2) -> the complex of itgb1a/107383442 [ITGB1] + itga3b/107390253 [ITGA3]
- vcam1b -> the complex of itga9 + itgb1a/107383442 [ITGB1]
- fn1a -> the complex of itgb1a/107383442 [ITGB1] + itga5/107385841 [ITGA5]
- fn1a -> the complex of itgav + itgb1a/107383442 [ITGB1]
- col1a1b group (col1a1b, col2a1b, col4a6, col4a5, col4a2, col4a1, col6a3, col6a4a, col6a2, col6a1, col9a1c, 107379957 [COL4A], 107384004 [COL4A], 107384005 [COL4A], 107374481 [COL6A], 107378896 [COL6A], 107390119 [COL6A]) -> the complex of itgb1a/107383442 [ITGB1] + itga1
- lamc3 group -> the complex of itgb1a/107383442 [ITGB1] + itga1
- col1a1b group -> the complex of itga2.2 + itgb1a/107383442 [ITGB1]
- lamc3 group -> the complex of itga2.2 + itgb1a/107383442 [ITGB1]
- chad -> the complex of itga2.2 + itgb1a/107383442 [ITGB1]
- reln -> the complex of itgb1a/107383442 [ITGB1] + itga3b/107390253 [ITGA3]
- thbs4b group (thbs4b, thbs2a, thbs3a, comp, thbs4a, thbs1b, thbs1, 107387772 [THBS2S]) -> the complex of itgb1a/107383442 [ITGB1] + itga3b/107390253 [ITGA3]
- lamc3 group -> the complex of itgb1a/107383442 [ITGB1] + itga6a/107379381 [ITGA6]/107384113 [ITGA6]
- tnxba group (tnxba, tnca, 107383986 [TN], 107394432 [TN], 107396649 [TN]) -> the complex of itga9 + itgb1a/107383442 [ITGB1]
- vcam1b -> the complex of itgb1a/107383442 [ITGB1] + itga4
- c3 -> the complex of 107387973 [ITGAM]/107387974 [ITGAM]/107387976 [ITGAM] + itgb2
- fga/fgb/fgg -> the complex of 107387973 [ITGAM]/107387974 [ITGAM]/107387976 [ITGAM] + itgb2
- fn1a -> the complex of itga8 + itgb1a/107383442 [ITGB1]
- vtna/vtnb -> the complex of itga8 + itgb1a/107383442 [ITGB1]
- tnxba group -> the complex of itga8 + itgb1a/107383442 [ITGB1]
- fbn1 -> the complex of itgb1a/107383442 [ITGB1] + itga5/107385841 [ITGA5]
- 107395969 [DSPP] -> the complex of itgb1a/107383442 [ITGB1] + itga5/107385841 [ITGA5]
- thbs4b group -> the complex of itgb1a/107383442 [ITGB1] + itga5/107385841 [ITGA5]
- vtna/vtnb -> the complex of itgav + itgb1a/107383442 [ITGB1]
- vtna/vtnb -> the complex of itgav + itgb3a/itgb3b
- fn1a -> the complex of itgav + itgb3a/itgb3b
- vwf -> the complex of itgav + itgb3a/itgb3b
- col1a1b group -> the complex of itga10 + itgb1a/107383442 [ITGB1]
- col1a1b group -> the complex of itga11a/107396552 [ITGA11] + itgb1a/107383442 [ITGB1]
- lamc3 group -> the complex of itgb1a/107383442 [ITGB1] + itga7
- lamc3 group -> the complex of itga6a/107379381 [ITGA6]/107384113 [ITGA6] + itgb4
- fn1a -> itga4
- fn1a -> the complex of itgb1a/107383442 [ITGB1] + itga4
- thbs4b group -> the complex of itgb1a/107383442 [ITGB1] + itga4
- vcam1b -> itga4
- c3 -> itgb2
- fga/fgb/fgg -> itgb2
- vcam1b -> itgb2
- fga/fgb/fgg -> itgb2
- the complex of npnta/107396739 [NPNT] + frem2b/frem1a/frem2a + fras1 -> the complex of itga8 + itgb1a/107383442 [ITGB1]
- fn1a -> itgb3a/itgb3b
- vwf -> itgb3a/itgb3b
- thbs4b group -> itgb3a/itgb3b
- fga/fgb/fgg -> itgb3a/itgb3b
- thbs4b group -> the complex of itgav + itgb3a/itgb3b
- vtna/vtnb -> the complex of itgav + itgb5
- fga/fgb/fgg -> the complex of itgav + itgb3a/itgb3b
- tgfb1a -> the complex of itgav + itgb5
- fn1a -> itgb2
- vtna/vtnb -> itgb3a/itgb3b
- fn1a -> the complex of itgb6 + itgav
- tnxba group -> the complex of itgb6 + itgav
- fn1a -> the complex of itgb8 + itgav
- 107395969 [DSPP] -> the complex of itgb6 + itgav
- tgfb1a -> the complex of itgb6 + itgav
- tgfb1a -> the complex of itgb8 + itgav
- chad group (lamc3, chad, col1a1b, col2a1b, col4a6, col4a5, col4a2, col4a1, col6a3, col6a4a, col6a2, col6a1, col9a1c, thbs4b, thbs2a, thbs3a, comp, thbs4a, frem2b, frem1a, frem2a, fbn1, fga, fgb, fgg, lamb4, fn1a, npnta, lama2, tnxba, tnca, lama3, lama5, lama4, lamb1b, lamb1a, lamb2l, lamc1, lamc2, reln, tgfb1a, thbs1b, thbs1, c3, vcam1b, vtna, vtnb, vwf, fras1, cdh1, 107379957 [COL4A], 107384004 [COL4A], 107384005 [COL4A], 107374481 [COL6A], 107378896 [COL6A], 107390119 [COL6A], 107387772 [THBS2S], 107395969 [DSPP], 107396739 [NPNT], 107383986 [TN], 107394432 [TN], 107396649 [TN]) -> the complex of itgb1a group (itgb1a, itgb2, itgb3a, itgb3b, itgb4, itgb5, itgb6, itgb8, 107383442 [ITGB1]) + itga11a group (itga11a, itga6a, itga1, itga2.2, itga3b, itga4, itga5, itga7, itga9, zmp:0000001082, itgav, itga10, itga8, 107396552 [ITGA11], 107379381 [ITGA6], 107384113 [ITGA6], 107390253 [ITGA3], 107385841 [ITGA5], 107387973 [ITGAM], 107387974 [ITGAM], 107387976 [ITGAM])
- the complex of itgb1a group + itga11a group -> flna/flnba; tln2a/tln2b/tln1; vcl/107375598 [VCL]; pxna/pxnb; actn4/actn1; fermt2/fermt1/fermt3b; the complex of parvb/parvg/parvaa + lims1/107395588 [LIMS1_2] + ilk/107380011 [ILK]; ptk2aa/ptk2; src/107385404 [SRC]
- pxna/pxnb -> actb2/107386128 [ACTB_G1]/107389815 [ACTB_G1]
- vcl/107375598 [VCL] -> actb2/107386128 [ACTB_G1]/107389815 [ACTB_G1]
- tln2a/tln2b/tln1 -> actb2/107386128 [ACTB_G1]/107389815 [ACTB_G1]
- flna/flnba -> actb2/107386128 [ACTB_G1]/107389815 [ACTB_G1]
- the complex of parvb/parvg/parvaa + lims1/107395588 [LIMS1_2] + ilk/107380011 [ILK] -> actb2/107386128 [ACTB_G1]/107389815 [ACTB_G1]; arhgef6
- arhgef6 -> rac2 group (rac2, 107376513 [RAC1], 107388167 [RAC1], 107388169 [RAC1], 107388170 [RAC1], 107388172 [RAC1], 107388173 [RAC1], 107395638 [RAC3]); cdc42l group (cdc42l, cdc42, 107390475 [CDC42], 107394771 [CDC42])
- cdc42l group -> actb2/107386128 [ACTB_G1]/107389815 [ACTB_G1] (indirect effect)
- rac2 group -> actb2/107386128 [ACTB_G1]/107389815 [ACTB_G1] (indirect effect)
- actn4/actn1 -> actb2/107386128 [ACTB_G1]/107389815 [ACTB_G1]
- src/107385404 [SRC] -> pik3r1 group (pik3r1, pik3cb, pik3cd, pik3ca, 107374040 [PIK3R1_2_3], 107384414 [PIK3R1_2_3], 107386134 [PIK3R1_2_3], 107392821 [PIK3R1_2_3], zgc:158659, 107384477 [PIK3CA_B_D])
- pik3r1 group -> akt3a group (akt3a, akt1, akt2, akt3b) (indirect effect)
- akt3a group -> mtor (phosphorylation)
- ptk2aa/ptk2 -> pik3r1 group
- ilk/107380011 [ILK] -| gsk3ba (phosphorylation)
- ilk/107380011 [ILK] -> akt3a group (phosphorylation)
- gsk3ba -| ctnnb1/107394374 [CTNNB1] (phosphorylation)
- ctnnb1/107394374 [CTNNB1] -> ccnd1 group (ccnd1, ccndx, ccnd2b, ccnd2a, ccnd3) (indirect effect)
- egf group (egf, vegfd, vegfc, hgfa, hgfb, igf1, igf3, pdgfab, pdgfba, pgfb, pdgfc, pdgfd, vegfba, vegfab, 107380855 [VEGFC_D], 107373888 [PDGFA], 107378093 [VEGFA]) -> egfra group (egfra, erbb2, kdrl, flt1, flt4, igf1ra, kdr, met, pdgfra, pdgfrb, 107383161 [EGFR], 107382005 [IGF1R])
- egfra group --- nck2a
- nck2a --- lims1/107395588 [LIMS1_2]

Genes:
- zgc:158659 (107372394): phosphatidylinositol 4,5-bisphosphate 3-kinase catalytic subunit alpha isoform-like [K00922; EC 2.7.1.153]
- 107384477: phosphatidylinositol 4,5-bisphosphate 3-kinase catalytic subunit alpha isoform-like [K00922; EC 2.7.1.153]
- pik3cb (107388064): phosphatidylinositol 4,5-bisphosphate 3-kinase catalytic subunit beta isoform [K00922; EC 2.7.1.153]
- pik3cd (107390759): phosphatidylinositol 4,5-bisphosphate 3-kinase catalytic subunit delta isoform [K00922; EC 2.7.1.153]
- pik3ca (107392966): phosphatidylinositol 4,5-bisphosphate 3-kinase catalytic subunit alpha isoform [K00922; EC 2.7.1.153]
- ctnnb1 (107378799): catenin beta-1 [K02105]
- 107394374: catenin beta-1-like [K02105]
- 107374040: phosphoinositide-3-kinase regulatory subunit alpha/beta/delta [K02649]
- pik3r1 (107374862): phosphatidylinositol 3-kinase regulatory subunit alpha isoform X1 [K02649]
- 107384414: phosphoinositide-3-kinase regulatory subunit alpha/beta/delta [K02649]
- 107386134: phosphoinositide-3-kinase regulatory subunit alpha/beta/delta [K02649]
- 107392821: phosphoinositide-3-kinase regulatory subunit alpha/beta/delta [K02649]
- gsk3ba (107389867): glycogen synthase kinase-3 beta isoform X1 [K03083; EC 2.7.11.26]
- vwf (107388831): von Willebrand factor [K03900]
- fga (107376821): fibrinogen alpha chain [K03903]
- fgb (107376836): fibrinogen beta chain [K03904]
- fgg (107388465): fibrinogen gamma chain [K03905]
- c3 (107391903): complement C3 [K03990]
- egf (107374766): pro-epidermal growth factor [K04357]
- 107373888: platelet-derived growth factor subunit A-like isoform X1 [K04359]
- pdgfab (107376493): platelet-derived growth factor subunit A [K04359]
- 107383161: melanoma receptor tyrosine-protein kinase-like [K04361; EC 2.7.10.1]
- egfra (107383833): epidermal growth factor receptor isoform X1 [K04361; EC 2.7.10.1]
- pdgfra (107393382): platelet-derived growth factor receptor alpha [K04363; EC 2.7.10.1]
- 107376513: ras-related C3 botulinum toxin substrate 1 [K04392]
- 107388167: ras-related C3 botulinum toxin substrate 1-like [K04392]
- 107388169: ras-related C3 botulinum toxin substrate 1-like [K04392]
- 107388170: ras-related C3 botulinum toxin substrate 1-like [K04392]
- 107388172: ras-related C3 botulinum toxin substrate 1-like [K04392]
- 107388173: ras-related C3 botulinum toxin substrate 1-like [K04392]
- cdc42l (107379463): cell division control protein 42 homolog [K04393]
- 107390475: cell division control protein 42 homolog isoform X1 [K04393]
- 107394771: cell division control protein 42 homolog [K04393]
- cdc42 (107395067): cell division control protein 42 homolog [K04393]
- flna (107391531): filamin-A-like isoform X1 [K04437]
- akt3a (107375824): RAC-gamma serine/threonine-protein kinase isoform X1 [K04456; EC 2.7.11.1]
- akt1 (107392461): RAC-alpha serine/threonine-protein kinase [K04456; EC 2.7.11.1]
- akt2 (107395449): RAC-beta serine/threonine-protein kinase [K04456; EC 2.7.11.1]
- akt3b (107397194): RAC-gamma serine/threonine-protein kinase-like [K04456; EC 2.7.11.1]
- ccnd1 (107374449): G1/S-specific cyclin-D1 [K04503]
- thbs4b (107374746): thrombospondin-4-B isoform X1 [K04659]
- thbs2a (107375740): thrombospondin-2 isoform X1 [K04659]
- thbs3a (107379059): thrombospondin-3a isoform X1 [K04659]
- 107387772: thrombospondin-2-like [K04659]
- comp (107392795): cartilage oligomeric matrix protein [K04659]
- thbs4a (107393914): thrombospondin-4 [K04659]
- erbb2 (107387934): receptor tyrosine-protein kinase erbB-2-like [K05083; EC 2.7.10.1]
- 107382005: insulin-like growth factor 1 receptor [K05087; EC 2.7.10.1]
- igf1ra (107388825): insulin-like growth factor 1 receptor [K05087; EC 2.7.10.1]
- pdgfrb (107375657): platelet-derived growth factor receptor beta [K05089; EC 2.7.10.1]
- kdrl (107378530): vascular endothelial growth factor receptor kdr-like isoform X1 [K05096; EC 2.7.10.1]
- flt1 (107382874): vascular endothelial growth factor receptor 1 [K05096; EC 2.7.10.1]
- flt4 (107385122): vascular endothelial growth factor receptor 3 [K05097; EC 2.7.10.1]
- kdr (107393390): vascular endothelial growth factor receptor 2 [K05098; EC 2.7.10.1]
- met (107388350): hepatocyte growth factor receptor [K05099; EC 2.7.10.1]
- vegfba (107377612): vascular endothelial growth factor B [K05448]
- vegfab (107378043): vascular endothelial growth factor A isoform X1 [K05448]
- 107378093: vascular endothelial growth factor A-like [K05448]
- 107380855: vascular endothelial growth factor C-like [K05449]
- vegfd (107381684): vascular endothelial growth factor D isoform X1 [K05449]
- vegfc (107382268): vascular endothelial growth factor C [K05449]
- pdgfc (107379856): platelet-derived growth factor C isoform X1 [K05450]
- pdgfd (107380445): platelet-derived growth factor D [K05450]
- igf1 (107386743): insulin-like growth factor I isoform X1 [K05459]
- igf3 (107391385): insulin-like growth factor I [K05459]
- hgfa (107385652): hepatocyte growth factor-like isoform X1 [K05460]
- hgfb (107388871): hepatocyte growth factor [K05460]
- lamc1 (107383677): laminin, gamma 1 [K05635]
- lamb1b (107387385): laminin, beta 1 [K05636]
- lamb1a (107389091): laminin, beta 1 [K05636]
- lama2 (107377827): laminin, alpha 1/2 [K05637]
- cdh1 (107397122): cadherin 1, type 1, E-cadherin [K05689]
- actb2 (107376344): actin, cytoplasmic 1 [K05692]
- 107386128: actin, cytoplasmic 1-like [K05692]
- 107389815: actin, cytoplasmic 2 [K05692]
- actn4 (107380143): alpha-actinin-4 isoform X1 [K05699]
- actn1 (107391737): alpha-actinin-1 isoform X1 [K05699]
- 107375598: vinculin-like isoform X1 [K05700]
- vcl (107387561): vinculin [K05700]
- 107385404: proto-oncogene tyrosine-protein kinase Src-like isoform X1 [K05704; EC 2.7.10.2]
- src (107390456): proto-oncogene tyrosine-protein kinase Src-like [K05704; EC 2.7.10.2]
- fn1a (107390187): fibronectin-like [K05717]
- zmp:0000001082 (107397049): integrin alpha-L-like isoform X1 [K05718]
- itgb1a (107382649): integrin beta-1 isoform X1 [K05719]
- 107383442: integrin beta-1-like [K05719]
- ptk2aa (107394601): focal adhesion kinase 1-like isoform X1 [K05725; EC 2.7.10.2]
- ptk2 (107396176): focal adhesion kinase 1 isoform X1 [K05725; EC 2.7.10.2]
- arhgef6 (107378823): Rho guanine nucleotide exchange factor 6 [K05729]
- pxna (107385500): nascent polypeptide-associated complex subunit alpha, muscle-specific form-like isoform X1 [K05760]
- pxnb (107393565): uncharacterized protein LOC107393565 isoform X1 [K05760]
- col1a1b (107387680): collagen alpha-1(I) chain-like [K06236]
- col4a6 (107377018): collagen alpha-6(IV) chain-like isoform X1 [K06237]
- col4a5 (107377019): collagen alpha-5(IV) chain-like isoform X1 [K06237]
- 107379957: collagen alpha-1(IV) chain-like [K06237]
- 107384004: collagen alpha-4(IV) chain-like [K06237]
- 107384005: collagen alpha-5(IV) chain-like [K06237]
- col4a2 (107389848): collagen alpha-2(IV) chain isoform X1 [K06237]
- col4a1 (107389849): collagen alpha-1(IV) chain [K06237]
- 107374481: collagen alpha-3(VI) chain-like isoform X1 [K06238]
- col6a3 (107374542): collagen alpha-3(VI) chain isoform X1 [K06238]
- 107378896: collagen alpha-6(VI) chain-like [K06238]
- col6a4a (107379027): collagen alpha-6(VI) chain-like isoform X1 [K06238]
- col6a2 (107384274): collagen alpha-2(VI) chain isoform X1 [K06238]
- col6a1 (107384276): collagen alpha-1(VI) chain [K06238]
- 107390119: collagen alpha-2(VI) chain-like [K06238]
- lama3 (107383938): laminin, alpha 3/5 [K06240]
- lama5 (107390549): laminin, alpha 3/5 [K06240]
- lama4 (107384793): laminin, alpha 4 [K06241]
- lamb2l (107391426): laminin subunit beta-2-like isoform X1 [K06243]
- lamb4 (107389093): laminin, beta 4 [K06245]
- lamc2 (107383682): laminin, gamma 2 [K06246]
- lamc3 (107374931): laminin, gamma 3 [K06247]
- chad (107387471): chondroadherin [K06248]
- reln (107388505): reelin [K06249; EC 3.4.21.-]
- vtna (107380389): vitronectin-like [K06251]
- vtnb (107386902): vitronectin-like [K06251]
- tnxba (107372376): tenascin-like isoform X1 [K06252]
- tnca (107374860): tenascin-like isoform X1 [K06252]
- 107383986: tenascin-like [K06252]
- 107394432: tenascin-like isoform X1 [K06252]
- 107396649: tenascin-like [K06252]
- tln2a (107381554): talin-2-like [K06271]
- tln2b (107388769): talin-2 [K06271]
- tln1 (107394916): talin-1 [K06271]
- 107380011: integrin-linked protein kinase [K06272; EC 2.7.11.1]
- ilk (107386970): integrin-linked protein kinase-like [K06272; EC 2.7.11.1]
- parvb (107388440): beta-parvin-like isoform X1 [K06275]
- parvg (107388441): gamma-parvin isoform X1 [K06275]
- parvaa (107397377): alpha-parvin isoform X1 [K06275]
- 107387973: integrin alpha-M-like [K06461]
- 107387974: integrin alpha-M-like [K06461]
- 107387976: integrin alpha-M-like [K06461]
- itgb2 (107390286): integrin beta-2-like [K06464]
- itga1 (107374734): integrin alpha-1 [K06480]
- itga2.2 (107394288): integrin alpha-2 [K06481]
- itga3b (107388108): integrin alpha-3 [K06482]
- 107390253: integrin alpha-3-like [K06482]
- itga4 (107389696): integrin alpha-4 [K06483]
- 107385841: integrin alpha-5-like isoform X1 [K06484]
- itga5 (107390401): integrin alpha-5-like [K06484]
- 107379381: integrin alpha-6-like [K06485]
- 107384113: integrin alpha-6-like isoform X1 [K06485]
- itga6a (107390018): integrin alpha-6-like isoform X1 [K06485]
- itgav (107389602): integrin alpha-V-like [K06487]
- itgb3a (107378581): integrin beta-3-like [K06493]
- itgb3b (107387874): integrin beta-3-like [K06493]
- itgb4 (107388303): integrin beta-4 isoform X1 [K06525]
- vcam1b (107393082): vascular cell adhesion molecule 1 [K06527]
- itga7 (107385306): integrin alpha-7 [K06583]
- itga8 (107393768): integrin alpha 8 [K06584]
- itga9 (107375756): integrin alpha 9 [K06585]
- itga10 (107379587): integrin alpha 10 [K06586]
- itga11a (107381753): integrin alpha 11 [K06587]
- 107396552: integrin alpha 11 [K06587]
- itgb5 (107389558): integrin beta 5 [K06588]
- itgb6 (107381662): integrin beta-6 [K06589]
- itgb8 (107383328): integrin beta-8 [K06591]
- npnta (107375273): nephronectin [K06824]
- 107396739: nephronectin [K06824]
- fbn1 (107381722): fibrillin 1 [K06825]
- mtor (107391286): serine/threonine-protein kinase mTOR [K07203; EC 2.7.11.1]
- rac2 (107391413): Ras-related C3 botulinum toxin substrate 2 [K07860]
- 107395638: Ras-related C3 botulinum toxin substrate 3 [K07861]
- col9a1c (107394977): collagen alpha-3(IX) chain-like isoform X1 [K08131]
- ccndx (107378596): G1/S-specific cyclin-D2 [K10151]
- ccnd2b (107386279): G1/S-specific cyclin-D2 [K10151]
- ccnd2a (107389327): G1/S-specific cyclin-D2 [K10151]
- ccnd3 (107385769): G1/S-specific cyclin-D3 [K10152]
- tgfb1a (107379821): transforming growth factor beta-1-like isoform X1 [K13375]
- thbs1b (107377820): thrombospondin 1 [K16857]
- thbs1 (107392441): thrombospondin 1 [K16857]
- pgfb (107392368): placenta growth factor-like [K16859]
- fermt1 (107378115): fermitin family homolog 1 [K17082]
- fermt2 (107392166): fermitin family homolog 2 isoform X1 [K17083]
- fermt3b (107377472): fermitin family homolog 3 [K17084]
- pdgfba (107375167): platelet-derived growth factor subunit B [K17386]
- col2a1b (107385311): collagen alpha-1(II) chain isoform X1 [K19719]
- nck2a (107389799): NCK adaptor protein 2 [K19862]
- lims1 (107381634): LIM and senescent cell antigen-like-containing domain protein 1 isoform X1 [K23354]
- 107395588: LIM and senescent cell antigen-like-containing domain protein 1 isoform X1 [K23354]
- fras1 (107386049): extracelluar matrix protein FRAS1 [K23379]
- frem2b (107380229): FRAS1-related extracelluar matrix protein 1/2 [K23380]
- frem1a (107384744): FRAS1-related extracelluar matrix protein 1/2 [K23380]
- frem2a (107386940): FRAS1-related extracelluar matrix protein 1/2 [K23380]
- 107395969: dentin sialophosphoprotein [K23573]
- flnba (107385073): filamin-B [K27392]
